A KEGG organism pathway
Organism: Acidithiobacillus ferruginosus (Prokaryotes > Bacteria > other Pseudomonadota > Acidithiobacillus)
Derived from the reference map by orthology, which does not show that the pathway is active here.
Only part of this genome's gene assignments is listed here.

## Reactions
Phenylpyruvate <=> L-Phenylalanine. L-Phenylalanine + 2-Oxoglutarate <=> Phenylpyruvate + L-Glutamate (R00694, EC 2.6.1.9). Catalysed by histidinol-phosphate aminotransferase: hisC (HF292_005775), hisC (HF292_013180).

This pathway is Phenylalanine metabolism - Acidithiobacillus ferruginosus.
KEGG pathway afer00360
Class: Metabolism > Amino acid metabolism
